Organism: Triticum dicoccoides
Source: MapMan bin assignment (PLAZA 5.0)

Component MPC1 (3):
- LOC119364745 (mitochondrial pyruvate carrier 1-like)
- LOC119355580 (mitochondrial pyruvate carrier 1-like)
- LOC119363331 (mitochondrial pyruvate carrier 1-like)

Component MPC2 (5):
LOC119331433, LOC119330167, LOC119363363, LOC119354197, LOC119288327

MapMan bin: Solute transport > carrier-mediated transport > MPC pyruvate carrier complex
Identifier: 24.2.22
Parent bin: Solute transport > carrier-mediated transport
Child terms with annotated genes: Solute transport > carrier-mediated transport > MPC pyruvate carrier complex > component MPC1 (3); Solute transport > carrier-mediated transport > MPC pyruvate carrier complex > component MPC2 (5)
